Pyridoxine 5'-phosphate biosynthesis in Scopus umbretta

Class: Cofactor biosynthesis. Proteins placed by automatic annotation (unreviewed entries).

Sub-pathway: pyridoxine 5'-phosphate from D-erythrose 4-phosphate
Step 3 of 5: phosphoserine transaminase (EC 2.6.1.52). Genes: Psat1 (SCOUMB_R08410, A0A7L4HY70)
  O-phospho-L-serine + 2-oxoglutarate = 3-phosphooxypyruvate + L-glutamate [RHEA:14329]
